# Cellular respiration > oxidative phosphorylation > cytochrome c oxidase complex > core components > component *(COX6a)

Organism: Solanum tuberosum
Source: MapMan bin assignment (Mercator4 v7, UniTato)

Genes assigned to this bin (3):
- Soltu.DM.02G027140
- Soltu.DM.03G005170
- Soltu.DM.03G005220

Identifier: 2.4.5.1.6
Parent bin: Cellular respiration > oxidative phosphorylation > cytochrome c oxidase complex > core components
